Organism: Desulforamulus profundi. Proteins placed by automatic annotation (unreviewed entries).

Sub-pathway: CDP-diacylglycerol from sn-glycerol 3-phosphate
Step 3 of 3: phosphatidate cytidylyltransferase (EC 2.7.7.41). Genes: P378_06410 (A0A2C6MCH8)
  a 1,2-diacyl-sn-glycero-3-phosphate + CTP + H(+) = a CDP-1,2-diacyl-sn-glycerol + diphosphate [RHEA:16229]

Pathway: CDP-diacylglycerol biosynthesis (phospholipid metabolism) in Desulforamulus profundi.
